Ether lipid metabolism - Xiphias gladius (swordfish)
KEGG pathway xgl00565
Organism: Xiphias gladius (swordfish) (Eukaryotes > Animals > Fishes > other Teleostei)
The steps and any description are KEGG's general ones. This genome's genes are matched to them by orthology.
Class: Metabolism > Lipid metabolism

Sulfoglycolipids biosynthesis, ceramide/1-alkyl-2-acylglycerol => sulfatide/seminolipid (module M00067, complete in this genome):
1. N-Acylsphingosine => Galactosylceramide. UDP-alpha-D-galactose + N-Acylsphingosine <=> UDP + Galactosylceramide (R01500, EC 2.4.1.47). Catalysed by ceramide galactosyltransferase: ugt8 (120799673).
2. Galactosylceramide => Sulfatide. 3'-Phosphoadenylyl sulfate + Galactosylceramide <=> Adenosine 3',5'-bisphosphate + Sulfatide (R04017, EC 2.8.2.11). Catalysed by galactosylceramide sulfotransferase: 120800574, gal3st1a (120804832), gal3st1b (120806695).
3. New starting compound: 1-Alkyl-2-acylglycerol => Galactosyl-1-alkyl-2-acylglycerol. 1-Alkyl-2-acylglycerol + UDP-alpha-D-galactose <=> Galactosyl-1-alkyl-2-acylglycerol + UDP (R10804, EC 2.4.1.47). Catalysed by ceramide galactosyltransferase: ugt8.
4. Galactosyl-1-alkyl-2-acylglycerol => Seminolipid. 3'-Phosphoadenylyl sulfate + Galactosyl-1-alkyl-2-acylglycerol <=> Adenosine 3',5'-bisphosphate + Seminolipid (R10805, EC 2.8.2.11). Catalysed by galactosylceramide sulfotransferase: 120800574, gal3st1a, gal3st1b.

Further reactions:
1-(1-Alkenyl)-sn-glycero-3-phosphocholine => sn-Glycero-3-phosphocholine. 1-(1-Alkenyl)-sn-glycero-3-phosphocholine + H2O <=> Aldehyde + sn-Glycero-3-phosphocholine (R02745, EC 3.3.2.2). Catalysed by alkenylglycerophosphocholine hydrolase: tmem86a (120793676), tmem86b (120807594).
sn-Glycero-3-phosphoethanolamine => 1-(1-Alkenyl)-sn-glycero-3-phosphoethanolamine. 1-(1-Alkenyl)-sn-glycero-3-phosphoethanolamine + H2O <=> Aldehyde + sn-Glycero-3-phosphoethanolamine (R03415, EC 3.3.2.2). Catalysed by alkenylglycerophosphocholine hydrolase: tmem86a, tmem86b.
1-(1-Alkenyl)-sn-glycero-3-phosphoethanolamine => O-1-Alk-1-enyl-2-acyl-sn-glycero-3-phosphoethanolamine. Acyl-CoA + 1-(1-Alkenyl)-sn-glycero-3-phosphoethanolamine <=> CoA + O-1-Alk-1-enyl-2-acyl-sn-glycero-3-phosphoethanolamine (R04413, EC 2.3.1.121). Catalysed by lysophospholipid acyltransferase: lpcat4 (120797695).
O-1-Alk-1-enyl-2-acyl-sn-glycero-3-phosphoethanolamine => 1-(1-Alkenyl)-sn-glycero-3-phosphoethanolamine. O-1-Alk-1-enyl-2-acyl-sn-glycero-3-phosphoethanolamine + H2O <=> 1-(1-Alkenyl)-sn-glycero-3-phosphoethanolamine + Carboxylate (R07379, EC 3.1.1.4). Catalysed by secretory phospholipase A2: pla2g10 (120788187), proca1 (120792208), pla2g12b (120796539), 120800392, pla2g12a (120800851), 120805500, pla2g1b (120805682), pla2g3 (120806050), 120806484; phospholipase B1, membrane-associated: 120788955, 120789338, plb1 (120795094), si:dkey-177p2.18 (120795254); cytosolic phospholipase A2: pla2g4ab (120790859), 120796120; calcium-independent phospholipase A2: pla2g6 (120800845); HRAS-like suppressor 3: 120785829, plaat1l (120797938).
1-(1-Alkenyl)-sn-glycero-3-phosphoethanolamine => 1-(1-Alkenyl)-sn-glycerol. 1-(1-Alkenyl)-sn-glycero-3-phosphoethanolamine + H2O <=> 1-(1-Alkenyl)-sn-glycerol + Ethanolamine phosphate (R07380, EC 3.1.4.-). Catalysed by ectonucleotide pyrophosphatase/phosphodiesterase family member 6: enpp6 (120785531).
1-(1-Alkenyl)-sn-glycero-3-phosphoethanolamine => 1-(1-Alkenyl)-sn-glycero-3-phosphate. 1-(1-Alkenyl)-sn-glycero-3-phosphoethanolamine + H2O <=> 1-(1-Alkenyl)-sn-glycero-3-phosphate + Ethanolamine (R07388, EC 3.1.4.39). Catalysed by ectonucleotide pyrophosphatase/phosphodiesterase family member 2: enpp2 (120784722), enpp2l (120786331); lysophospholipase D: gdpd3a (120782951), gdpd1 (120792433).
O-1-Alk-1-enyl-2-acyl-sn-glycero-3-phosphoethanolamine <=> 1-Alkenyl-2-acylglycerol. O-1-Alk-1-enyl-2-acyl-sn-glycero-3-phosphoethanolamine + CMP <=> 1-Alkenyl-2-acylglycerol + CDP-ethanolamine (R07384, EC 2.7.8.1). Catalysed by ethanolaminephosphotransferase: selenoi (120788727); choline/ethanolamine phosphotransferase: cept1b (120807550).
O-1-Alk-1-enyl-2-acyl-sn-glycero-3-phosphoethanolamine => 2-Acyl-1-(1-alkenyl)-sn-glycero-3-phosphate. O-1-Alk-1-enyl-2-acyl-sn-glycero-3-phosphoethanolamine + H2O <=> 2-Acyl-1-(1-alkenyl)-sn-glycero-3-phosphate + Ethanolamine (R07385, EC 3.1.4.4). Catalysed by phospholipase D1/2: pld1b (120790215), pld1a (120795286), pld2 (120802433); phospholipase D3/4: pld7 (120785142), pld3 (120791745), 120795017.
1-Alkyl-2-acetyl-sn-glycerol => 2-Acetyl-1-alkyl-sn-glycero-3-phosphocholine. CDP-choline + 1-Alkyl-2-acetyl-sn-glycerol <=> CMP + 2-Acetyl-1-alkyl-sn-glycero-3-phosphocholine (R04321, EC 2.7.8.2). Catalysed by diacylglycerol cholinephosphotransferase: chpt1 (120799861); choline/ethanolamine phosphotransferase: cept1b.
2-Acetyl-1-alkyl-sn-glycero-3-phosphocholine => 1-Organyl-2-lyso-sn-glycero-3-phosphocholine. 2-Acetyl-1-alkyl-sn-glycero-3-phosphocholine + H2O <=> 1-Organyl-2-lyso-sn-glycero-3-phosphocholine + Acetate (R04452, EC 3.1.1.47). Catalysed by platelet-activating factor acetylhydrolase: pla2g7 (120789149); platelet-activating factor acetylhydrolase IB subunit alpha: 120791688, 120802979; platelet-activating factor acetylhydrolase IB subunit beta/gamma: pafah1b3 (120783807), pafah1b2 (120802971).
1-Organyl-2-lyso-sn-glycero-3-phosphocholine => 2-Acetyl-1-alkyl-sn-glycero-3-phosphocholine. Acetyl-CoA + 1-Organyl-2-lyso-sn-glycero-3-phosphocholine <=> CoA + 2-Acetyl-1-alkyl-sn-glycero-3-phosphocholine (R03437, EC 2.3.1.67). Catalysed by lysophosphatidylcholine acyltransferase / lyso-PAF acetyltransferase: 120784167, lpcat1 (120786940), lpcat2 (120802024); lysophospholipid acyltransferase: lpcat4.
1-Organyl-2-lyso-sn-glycero-3-phosphocholine => 1-Radyl-2-acyl-sn-glycero-3-phosphocholine. Acyl-CoA + 1-Organyl-2-lyso-sn-glycero-3-phosphocholine <=> CoA + 1-Radyl-2-acyl-sn-glycero-3-phosphocholine (R03438, EC 2.3.1.23). Catalysed by lysophosphatidylcholine acyltransferase / lyso-PAF acetyltransferase: 120784167, lpcat1, lpcat2.
1-Radyl-2-acyl-sn-glycero-3-phosphocholine => 1-Organyl-2-lyso-sn-glycero-3-phosphocholine. 1-Radyl-2-acyl-sn-glycero-3-phosphocholine + H2O <=> 1-Organyl-2-lyso-sn-glycero-3-phosphocholine + Carboxylate (R07387, EC 3.1.1.4). Catalysed by secretory phospholipase A2: pla2g10, proca1, pla2g12b, 120800392, pla2g12a, 120805500, pla2g1b, pla2g3, 120806484; phospholipase B1, membrane-associated: 120788955, 120789338, plb1, si:dkey-177p2.18; cytosolic phospholipase A2: pla2g4ab, 120796120; calcium-independent phospholipase A2: pla2g6; HRAS-like suppressor 3: 120785829, plaat1l.
2-Acyl-1-alkyl-sn-glycero-3-phosphate => 1-Alkyl-2-acylglycerol. 2-Acyl-1-alkyl-sn-glycero-3-phosphate + H2O <=> 1-Alkyl-2-acylglycerol + Orthophosphate (R04162, EC 3.1.3.4). Catalysed by phospholipid phosphatase: ppap2d (120784860), plpp3 (120790755), plpp2b (120790890), plpp2a (120795922), 120798925, 120800282, 120805288, plpp1a (120806400).
1-Alkyl-2-acylglycerol => 1-Alkyl-2-acylglycerophosphoethanolamine. CDP-ethanolamine + 1-Alkyl-2-acylglycerol <=> CMP + 1-Alkyl-2-acylglycerophosphoethanolamine (R06364, EC 2.7.8.1). Catalysed by ethanolaminephosphotransferase: selenoi; choline/ethanolamine phosphotransferase: cept1b.
1-Alkyl-2-acylglycerophosphoethanolamine => O-1-Alk-1-enyl-2-acyl-sn-glycero-3-phosphoethanolamine. 1-Alkyl-2-acylglycerophosphoethanolamine + 2 Ferrocytochrome b5 + Oxygen + 2 H+ <=> O-1-Alk-1-enyl-2-acyl-sn-glycero-3-phosphoethanolamine + 2 Ferricytochrome b5 + 2 H2O (R04571, EC 1.14.19.77). Catalysed by plasmanylethanolamine desaturase: peds1a (120793020), peds1b (120804464).
1-Alkyl-2-acylglycerol => 1-Radyl-2-acyl-sn-glycero-3-phosphocholine. 1-Alkyl-2-acylglycerol + CDP-choline <=> 1-Radyl-2-acyl-sn-glycero-3-phosphocholine + CMP (R07389, EC 2.7.8.2). Catalysed by diacylglycerol cholinephosphotransferase: chpt1; choline/ethanolamine phosphotransferase: cept1b.
Acylglycerone phosphate => O-Alkylglycerone phosphate. Acylglycerone phosphate + Long-chain alcohol <=> O-Alkylglycerone phosphate + Long-chain acid anion (R04311, EC 2.5.1.26). Catalysed by alkyldihydroxyacetonephosphate synthase: agps (120801839).

Modules complete in this genome:
Sulfoglycolipids biosynthesis, ceramide/1-alkyl-2-acylglycerol => sulfatide/seminolipid (M00067)
